LPS lipid A biosynthesis in Ktedonospora formicarum

Class: Bacterial outer membrane biogenesis. Proteins placed by automatic annotation (unreviewed entries).

Member: glucosamine-1-phosphate N-acetyltransferase (EC 2.3.1.157); UDP-N-acetylglucosamine diphosphorylase (EC 2.7.7.23). Genes: glmU (KSX_08200, A0A8J3MNE8)
  alpha-D-glucosamine 1-phosphate + acetyl-CoA = N-acetyl-alpha-D-glucosamine 1-phosphate + CoA + H(+) [RHEA:13725]
  N-acetyl-alpha-D-glucosamine 1-phosphate + UTP + H(+) = UDP-N-acetyl-alpha-D-glucosamine + diphosphate [RHEA:13509]
